Pararoseomonas sp. SCSIO 73927
==============================

Carbohydrate-active enzymes of this genome, by CAZy family (locus or protein name [GenBank protein]).
Taxonomy ID: 3114537
Lineage: cellular organisms; Bacteria; Pseudomonadati; Pseudomonadota; Alphaproteobacteria; Acetobacterales; Acetobacteraceae; Pararoseomonas; unclassified Pararoseomonas
Glycoside Hydrolases (GH) in 44 proteins; GlycosylTransferases (GT) in 94 proteins; Polysaccharide Lyases (PL) in 3 proteins; Carbohydrate Esterases (CE) in 2 proteins; Carbohydrate-Binding Modules (CBM) in 9 proteins

GH1
  VQH23_10445 [WWT17430.1]
  VQH23_10455 [WWT17432.1]
GH3
  VQH23_20835 [WWT14467.1]
  VQH23_17505 [WWT13837.1]
GH8
  VQH23_02410 [WWT15884.1]
  VQH23_21985 [WWT14681.1]
GH10
  VQH23_19465 [WWT14205.1]
  VQH23_25450 [WWT15342.1]
GH13
  VQH23_14055 (TreY) [WWT13181.1]
  VQH23_14955 [WWT13357.1]
  VQH23_04525 [WWT16288.1]
  VQH23_14030 (TreS) [WWT13176.1]
GH15
  VQH23_13010 [WWT12977.1]
  VQH23_04660 [WWT16313.1]
GH16
  VQH23_24575 [WWT15175.1]
GH17
  VQH23_15245 [WWT13414.1]
GH17+GT2
  VQH23_20655 [WWT14433.1]
GH23
  VQH23_11660 [WWT17664.1]
  VQH23_23155 [WWT14906.1]
  VQH23_16300 [WWT13605.1]
  VQH23_00050 [WWT15433.1]
  VQH23_11975 [WWT17725.1]
  VQH23_19995 [WWT14307.1]
GH33
  VQH23_11630 [WWT17658.1]
GH73
  VQH23_01980 [WWT15803.1]
GH77
  VQH23_14050 (MalQ) [WWT13180.1]
GH102
  VQH23_08505 [WWT17056.1]
GH103
  VQH23_21540 [WWT14603.1]
GH108
  VQH23_07495 [WWT16863.1]
  VQH23_03015 [WWT16000.1]
GH176
  VQH23_21880 [WWT14661.1]
GH186
  VQH23_19150 [WWT14144.1]
GHnc
  VQH23_01000 [WWT15612.1]
  VQH23_09010 [WWT17153.1]
  VQH23_23335 [WWT14939.1]
  VQH23_25040 [WWT15265.1]
  VQH23_25980 [WWT18089.1]
GHnc+GH13
  VQH23_14025 [WWT13175.1]
GT1
  VQH23_12970 [WWT12969.1]
GT2
  VQH23_03125 [WWT16021.1]
  VQH23_24580 [WWT15176.1]
  VQH23_21720 [WWT14636.1]
  VQH23_08045 [WWT16967.1]
  VQH23_05510 [WWT16480.1]
  VQH23_21450 [WWT14586.1]
  VQH23_11745 (BcsA) [WWT17681.1]
  VQH23_01875 [WWT15782.1]
  VQH23_11665 [WWT17665.1]
  VQH23_19155 (MdoH) [WWT14145.1]
  VQH23_08030 [WWT16964.1]
  VQH23_14540 [WWT13276.1]
  VQH23_02040 (MdoH) [WWT15815.1]
  VQH23_10050 (fragment) [WWT17355.1]
  VQH23_14135 [WWT13197.1]
  VQH23_21970 (BcsA) [WWT14678.1]
  VQH23_07640 [WWT16891.1]
  VQH23_01865 [WWT15780.1]
  VQH23_03100 (MdoH) [WWT16016.1]
  VQH23_11145 [WWT17564.1]
  VQH23_02195 [WWT15842.1]
  VQH23_23665 [WWT15002.1]
GT2+GT4
  VQH23_22245 (fragment) [WWT14733.1]
  VQH23_08050 [WWT16968.1]
GT2+GTnc
  VQH23_05505 [WWT16479.1]
  VQH23_24760 [WWT15212.1]
GT4
  VQH23_20465 [WWT14399.1]
  VQH23_11060 [WWT17547.1]
  VQH23_01785 [WWT15764.1]
  VQH23_13160 [WWT13007.1]
  VQH23_12865 [WWT12949.1]
  VQH23_11930 [WWT17716.1]
  VQH23_10825 [WWT17502.1]
  VQH23_01850 [WWT15777.1]
  VQH23_02060 [WWT15819.1]
  VQH23_14500 [WWT13268.1]
  VQH23_22240 [WWT14732.1]
  VQH23_14830 [WWT13332.1]
  VQH23_19200 [WWT14154.1]
  VQH23_23405 [WWT14951.1]
  VQH23_10820 [WWT17501.1]
  VQH23_01930 [WWT15793.1]
  VQH23_14545 [WWT13277.1]
  VQH23_24605 [WWT15181.1]
  VQH23_03120 [WWT16020.1]
  VQH23_22285 [WWT14740.1]
  VQH23_01925 [WWT15792.1]
  VQH23_10440 (fragment) [WWT17429.1]
  VQH23_25870 [WWT15423.1]
  VQH23_04085 [WWT16203.1]
  VQH23_21875 [WWT14660.1]
  VQH23_08040 [WWT16966.1]
  VQH23_11945 [WWT17719.1]
  VQH23_11925 [WWT17715.1]
  VQH23_09535 [WWT17255.1]
  VQH23_14505 [WWT13269.1]
  VQH23_10830 [WWT17503.1]
  VQH23_22230 [WWT14730.1]
  VQH23_10295 [WWT17401.1]
  VQH23_22205 (fragment) [WWT14725.1]
  VQH23_01910 [WWT15789.1]
GT4+GT2
  VQH23_06725 [WWT16714.1]
GT4+GTnc
  VQH23_22215 [WWT14727.1]
GT5
  VQH23_11765 (GlgA) [WWT17685.1]
GT8
  VQH23_06755 [WWT16720.1]
GT9
  VQH23_14535 [WWT13275.1]
  VQH23_19205 [WWT14155.1]
GT19
  VQH23_18615 (LpxB) [WWT14048.1]
GT20
  VQH23_01415 [WWT15692.1]
GT21
  VQH23_08290 [WWT17015.1]
GT26
  VQH23_19445 (fragment) [WWT14201.1]
GT28
  VQH23_16700 (MurG) [WWT13684.1]
GT30
  VQH23_15395 [WWT13442.1]
GT35
  VQH23_11760 [WWT17684.1]
GT51
  VQH23_17440 (PbpC) [WWT13824.1]
  VQH23_01240 (MtgA) [WWT15658.1]
  VQH23_11790 [WWT17690.1]
  VQH23_25600 [WWT15371.1]
  VQH23_15040 [WWT13374.1]
GT107
  VQH23_13130 [WWT13001.1]
GT119
  VQH23_19370 (RodA) [WWT14188.1]
  VQH23_16705 [WWT13685.1]
GT140
  VQH23_22225 [WWT14729.1]
GTnc
  VQH23_04675 [WWT16316.1]
  VQH23_08060 [WWT16970.1]
  VQH23_05465 [WWT16471.1]
PL5
  VQH23_15545 [WWT13470.1]
PLnc
  VQH23_10025 [WWT17350.1]
  VQH23_04050 (fragment) [WWT16197.1]
CE1
  VQH23_14860 [WWT13338.1]
CE11
  VQH23_16665 (LpxC) [WWT13677.1]
CBM48+GH13
  VQH23_14035 (GlgB) [WWT13177.1]
  VQH23_02955 (GlgX) [WWT15989.1]
  VQH23_14045 (TreZ) [WWT13179.1]
  VQH23_08850 (GlgX) [WWT17121.1]
  VQH23_14040 (GlgX) [WWT13178.1]
CBM50
  VQH23_04750 [WWT16331.1]
  VQH23_25155 [WWT15288.1]
CBM66+CBM2
  VQH23_06520 [WWT16676.1]